# Pyruvate metabolism - Guyparkeria halophila
KEGG pathway ghl00620
Organism: Guyparkeria halophila (Prokaryotes > Bacteria > other Gammaproteobacteria > Guyparkeria)
The steps and any description are KEGG's general ones. This genome's genes are matched to them by orthology.
Class: Metabolism > Carbohydrate metabolism

Pyruvate oxidation, pyruvate => acetyl-CoA (module M00307, complete in this genome)
1. Pyruvate + Thiamin diphosphate => 2-(alpha-Hydroxyethyl)thiamine diphosphate. Pyruvate + Thiamin diphosphate <=> 2-(alpha-Hydroxyethyl)thiamine diphosphate + CO2 (R00014, EC 1.2.4.1). Catalysed by pyruvate dehydrogenase E1 component: aceE (GM160_06190).
2. 2-(alpha-Hydroxyethyl)thiamine diphosphate + Enzyme N6-(lipoyl)lysine <=> [Dihydrolipoyllysine-residue acetyltransferase] S-acetyldihydrolipoyllysine + Thiamin diphosphate (R03270, EC 1.2.4.1). Catalysed by pyruvate dehydrogenase E1 component: aceE.
3. [Dihydrolipoyllysine-residue acetyltransferase] S-acetyldihydrolipoyllysine <=> Acetyl-CoA + Enzyme N6-(dihydrolipoyl)lysine. Acetyl-CoA + Enzyme N6-(dihydrolipoyl)lysine <=> CoA + [Dihydrolipoyllysine-residue acetyltransferase] S-acetyldihydrolipoyllysine (R02569, EC 2.3.1.12). Catalysed by pyruvate dehydrogenase E2 component (dihydrolipoyllysine-residue acetyltransferase): aceF (GM160_06195).
- Alternative to steps 1-3: Pyruvate => Acetyl-CoA. Pyruvate + CoA + NAD+ <=> Acetyl-CoA + CO2 + NADH + H+ (R00209, EC 1.2.1.104). Catalysed by pyruvate dehydrogenase E1 component: aceE; dihydrolipoyl dehydrogenase: lpdA (GM160_06200); pyruvate dehydrogenase E2 component (dihydrolipoyllysine-residue acetyltransferase): aceF.
4. Enzyme N6-(dihydrolipoyl)lysine <=> Enzyme N6-(lipoyl)lysine. Enzyme N6-(dihydrolipoyl)lysine + NAD+ <=> Enzyme N6-(lipoyl)lysine + NADH + H+ (R07618, EC 1.8.1.4). Catalysed by dihydrolipoyl dehydrogenase: lpdA.

Phosphate acetyltransferase-acetate kinase pathway, acetyl-CoA => acetate (module M00579, complete in this genome)
1. Acetyl-CoA <=> Acetyl phosphate. Acetyl-CoA + Orthophosphate <=> CoA + Acetyl phosphate (R00230, EC 2.3.1.8). Catalysed by phosphate acetyltransferase: GM160_03135.
2. Acetyl phosphate <=> Acetate. ATP + Acetate <=> ADP + Acetyl phosphate (R00315, EC 2.7.2.1). Catalysed by acetate kinase: GM160_10405.

C4-dicarboxylic acid cycle, NADP - malic enzyme type (module M00172, partly present)
1. Phosphoenolpyruvate => Oxaloacetate. Orthophosphate + Oxaloacetate <=> H2O + Phosphoenolpyruvate + CO2 (R00345, EC 4.1.1.31). Catalysed by phosphoenolpyruvate carboxylase: GM160_06545.
2. Oxaloacetate <=> (S)-Malate. Reaction R00343. No gene is listed for this step.
3. (S)-Malate <=> Pyruvate + CO2. (S)-Malate + NADP+ <=> Pyruvate + CO2 + NADPH + H+ (R00216, EC 1.1.1.40). Catalysed by malate dehydrogenase (oxaloacetate-decarboxylating)(NADP+): GM160_01415.
4. Pyruvate <=> Phosphoenolpyruvate. Reaction R00206. No gene is listed for this step.

Further reactions
- Pyruvate <=> Phosphoenolpyruvate. ATP + Pyruvate + H2O <=> AMP + Phosphoenolpyruvate + Orthophosphate (R00199, EC 2.7.9.2). Catalysed by pyruvate, water dikinase: ppsA (GM160_07060).
- Phosphoenolpyruvate => Pyruvate. ATP + Pyruvate <=> ADP + Phosphoenolpyruvate (R00200, EC 2.7.1.40). Catalysed by pyruvate kinase: GM160_03805, pyk (GM160_10780).
- Acetyl phosphate => Acetate. Acetyl phosphate + H2O <=> Acetate + Orthophosphate (R00317, EC 3.6.1.7). Catalysed by acylphosphatase: GM160_00950.
- Acetate <=> Acetyl adenylate. ATP + Acetate <=> Diphosphate + Acetyl adenylate (R00316, EC 6.2.1.1). Catalysed by acetyl-CoA synthetase: acs (GM160_01700).
- Acetyl adenylate <=> Acetyl-CoA. Acetyl adenylate + CoA <=> AMP + Acetyl-CoA (R00236, EC 6.2.1.1). Catalysed by acetyl-CoA synthetase: acs.
- Acetyl-CoA => Malonyl-CoA. ATP + Acetyl-CoA + HCO3- <=> ADP + Orthophosphate + Malonyl-CoA (R00742, EC 6.4.1.2). Catalysed by acetyl-CoA carboxylase, biotin carboxylase subunit: accC (GM160_02820); acetyl-CoA carboxylase carboxyl transferase subunit alpha: GM160_07475; acetyl-CoA carboxylase carboxyl transferase subunit beta: GM160_05400; acetyl-CoA carboxylase biotin carboxyl carrier protein: GM160_02825.
- Acetyl-CoA => alpha-Isopropylmalate. alpha-Isopropylmalate + CoA <=> Acetyl-CoA + 3-Methyl-2-oxobutanoic acid + H2O (R01213, EC 2.3.3.13). Catalysed by 2-isopropylmalate synthase: GM160_02405.
- (R)-Lactate <=> Pyruvate. (R)-Lactate + NAD+ <=> Pyruvate + NADH + H+ (R00704, EC 1.1.1.28). Catalysed by D-lactate dehydrogenase: GM160_08630.
- Phosphoenolpyruvate => Pyruvate. Nucleoside triphosphate + Pyruvate <=> NDP + Phosphoenolpyruvate (R02320, EC 2.7.1.40). Catalysed by pyruvate kinase: GM160_03805, pyk.
- (S)-Malate <=> Fumarate. (S)-Malate <=> Fumarate + H2O (R01082, EC 4.2.1.2). Catalysed by fumarate hydratase, class II: aspA (GM160_09020).
- (R)-S-Lactoylglutathione => (R)-Lactate. (R)-S-Lactoylglutathione + H2O <=> Glutathione + (R)-Lactate (R01736, EC 3.1.2.6). Catalysed by hydroxyacylglutathione hydrolase: gloB (GM160_03480).
- (R)-S-Lactoylglutathione <=> Methylglyoxal. (R)-S-Lactoylglutathione <=> Glutathione + Methylglyoxal (R02530, EC 4.4.1.5). Catalysed by lactoylglutathione lyase: gloA (GM160_06170).

Modules complete in this genome
- Phosphate acetyltransferase-acetate kinase pathway, acetyl-CoA => acetate (M00579)
- Pyruvate oxidation, pyruvate => acetyl-CoA (M00307)
